MapMan bin: Solute transport > primary active transport > V-type ATPase complex > membrane V0 subcomplex > subunit d
Species: Dioscorea dumetorum
Database: MapMan bin assignment (PLAZA 5.0)
Identifier: 24.1.1.1.3
Parent bin: Solute transport > primary active transport > V-type ATPase complex > membrane V0 subcomplex

Genes assigned to this bin (1):
- DDU613G0251
